Pathway: Phagosome - Anastrepha obliqua (West Indian fruit fly)
KEGG pathway aoq04145
Organism: Anastrepha obliqua (West Indian fruit fly) (Eukaryotes > Animals > Insects > Diptera)
Projected from a reference pathway through KEGG orthologs, so not all of it need apply to this organism.
Only part of this genome's gene assignments is listed here.
Class: Cellular Processes > Transport and catabolism

Phagocytosis is the process of taking in relatively large particles by a cell, and is a central mechanism in the tissue remodeling, inflammation, and defense against infectious agents. A phagosome is formed when the specific receptors on the phagocyte surface recognize ligands on the particle surface. After formation, nascent phagosomes progressively acquire digestive characteristics. This maturation of phagosomes involves regulated interaction with the other membrane organelles, including recycling endosomes, late endosomes and lysosomes. The fusion of phagosomes and lysosomes releases toxic products that kill most bacteria and degrade them into fragments. However, some bacteria have strategies to escape the bactericidal mechanisms associated with phagocytosis and survive within host phagocytes.

[Interactions and regulation (reference wiring, genes placed by orthology)]
* Rab5 binds Pi3K59F.

[Genes]
* Pi3K59F (129243680): phosphatidylinositol 3-kinase [K00914; EC 2.7.1.137]
* fab1 (129243476): 1-phosphatidylinositol-3-phosphate 5-kinase [K00921; EC 2.7.1.150]
* Pi3K92E (129244045): phosphatidylinositol-4,5-bisphosphate 3-kinase catalytic subunit alpha/beta/delta [K00922; EC 2.7.1.153]
* Alp4 (129235502): alkaline phosphatase 4 [K01077; EC 3.1.3.1]
* Alp10 (129241013): membrane-bound alkaline phosphatase isoform X1 [K01077; EC 3.1.3.1]
* Alp6 (129245034): membrane-bound alkaline phosphatase [K01077; EC 3.1.3.1]
* Alp13 (129253523): alkaline phosphatase 4 [K01077; EC 3.1.3.1]
* CtsB (129237518): cathepsin B [K01363; EC 3.4.22.1]
* 129245645: cathepsin K [K01371; EC 3.4.22.38]
* 129242482: lysosomal aspartic protease-like [K01379; EC 3.4.23.5]
* 129248041: lysosomal aspartic protease-like [K01379; EC 3.4.23.5]
* 129249190: lysosomal aspartic protease-like [K01379; EC 3.4.23.5]
* shi (129238630): dynamin 1/3 [K01528; EC 3.6.5.5]
* VhaSFD (129247294): V-type H+-transporting ATPase subunit H [K02144]
* 129247759: V-type proton ATPase catalytic subunit A [K02145; EC 7.1.2.2]
* 129248470: V-type proton ATPase catalytic subunit A-like [K02145; EC 7.1.2.2]
* VhaAC39-1 (129238772): V-type H+-transporting ATPase subunit d [K02146]
* Vha55 (129253232): V-type H+-transporting ATPase subunit B [K02147]
* Vha44 (129246426): V-type H+-transporting ATPase subunit C [K02148]
* Vha26 (129240052): V-type H+-transporting ATPase subunit E [K02150]
* Vha13 (129246983): V-type proton ATPase subunit G [K02152]
* 129243432: V-type proton ATPase 116 kDa subunit a 1-like [K02154]
* Vha16-1 (129244916): V-type H+-transporting ATPase 16kDa proteolipid subunit [K02155]
* Pi3K21B (129247242): phosphoinositide-3-kinase regulatory subunit alpha/beta/delta [K02649]
* VhaPPA1-1 (129253209): V-type H+-transporting ATPase 21kDa proteolipid subunit [K03661]
* Rac2 (129241462): ras-related protein Rac1 [K04392]
* Mtl (129252886): ras-related C3 botulinum toxin substrate 1 [K04392]
* DCTN1-p150 (129240608): dynactin 1 [K04648]
* 129243851: thrombospondin 2/3/4/5 [K04659]
* 129236392: actin, indirect flight muscle [K05692]
* 129236840: actin-5, muscle-specific [K05692]
* 129237415: actin, cytoplasmic A3a [K05692]
* 129245919: actin-2, muscle-specific [K05692]
* 129252958: actin-3, muscle-specific [K05692]
* 129244046: 23 kDa integral membrane protein [K06497]
* 129245201: 23 kDa integral membrane protein-like [K06497]
* Lamp1 (129246919): lysosomal-associated membrane protein 1/2 [K06528]
* 129239562: protein transport protein SEC61 subunit gamma and related proteins [K07342]
* Rab27 (129239505): Ras-related protein Rab-27A [K07885]
* Rab5 (129247212): Ras-related protein Rab-5B [K07888]
* Rab7 (129241450): Ras-related protein Rab-7A [K07897; EC 3.6.5.2]
* Cnx99A (129241649): calnexin [K08054]
* 129247793: calreticulin [K08057]
* Vps15 (129236485): phosphoinositide-3-kinase, regulatory subunit 4 [K08333; EC 2.7.11.1]
* Atg6 (129235420): beclin-1-like protein [K08334]
* Atg12 (129240176): autophagy protein 12-like [K08336]
* Atg7 (129244619): ubiquitin-like modifier-activating enzyme ATG7 [K08337]
* Atg5 (129237023): autophagy protein 5 [K08339]
* Atg8a (129238679): gamma-aminobutyric acid receptor-associated protein [K08341]
* Atg4b (129239613): cysteine protease ATG4D isoform X1 [K08342; EC 3.4.22.-]
* Atg4a (129247950): cysteine protease ATG4B isoform X1 [K08342; EC 3.4.22.-]
* Atg3 (129241879): ubiquitin-like-conjugating enzyme ATG3 [K08343]
* Syx7 (129242932): syntaxin 7 [K08488]
* Syx18 (129235367): syntaxin 18 [K08492]
* Vamp7 (129238765): vesicle-associated membrane protein 7 [K08515]
* Sec22 (129237209): vesicle transport protein SEC22 [K08517]
* Sec61beta (129244861): protein transport protein SEC61 subunit beta [K09481]
* btv (129248895): dynein cytoplasmic 2 heavy chain [K10414]
* 129238723: dynein cytoplasmic 1 intermediate chain [K10415]
* Dlic (129236829): dynein cytoplasmic 1 light intermediate chain [K10416]
* 129248172: dynein cytoplasmic 2 light intermediate chain [K10417]
* 129236801: dynein light chain LC8-type [K10418]
* Dlc90F (129235729): dynein light chain Tctex-type 1/3 [K10420]
* DCTN2-p50 (129245902): dynactin 2 [K10424]
* DCTN3-p24 (129250195): dynactin 3 [K10425]
* DCTN4-p62 (129239135): dynactin 4 [K10426]
* DCTN5-p25 (129248609): dynactin 5 [K10427]
* DCTN6-p27 (129249063): dynactin 6 [K10428]
* Sec61alpha (129247650): protein transport protein SEC61 subunit alpha [K10956]
* 129235804: aminopeptidase N-like [K11140; EC 3.4.11.2]
* 129235806: aminopeptidase N-like [K11140; EC 3.4.11.2]
* 129236833: aminopeptidase N-like [K11140; EC 3.4.11.2]
* 129240781: aminopeptidase N-like isoform X1 [K11140; EC 3.4.11.2]
* Hrs (129248136): hepatocyte growth factor-regulated tyrosine kinase substrate [K12182]
* Syb (129245061): synaptobrevin isoform X1 [K13504]
* 129244242: lysozyme X-like [K13915; EC 3.2.1.17]
* Arp1 (129251629): centractin [K16575]
* Arp10 (129236908): actin-related protein 10 [K16576]
* 129236299: autophagy-related protein 16-like isoform X1 [K17890]
* Rubicon (129237538): run domain Beclin-1 interacting and cysteine-rich containing protein [K19330]
* Rabex-5 (129243003): Rab5 GDP/GTP exchange factor [K20131]
* 129245959: oxysterol-binding protein-related protein 1/2 [K20174]
* Vps11 (129249498): vacuolar protein sorting-associated protein 11 [K20179]
* Vps16A (129251282): vacuolar protein sorting-associated protein 16 [K20180]
* dor (129238562): vacuolar protein sorting-associated protein 18 [K20181]
* car (129239107): vacuolar protein sorting-associated protein 33A [K20182]
* Vps39 (129248167): Vam6/Vps39-like protein vacuolar protein sorting-associated protein 39 [K20183]
* lt (129246949): vacuolar protein sorting-associated protein 41 [K20184]
* Mon1 (129247185): vacuolar fusion protein MON1 [K20195]
* Uvrag (129247863): UV radiation resistance-associated gene protein [K21249]
* Ccz1 (129240316): vacuolar fusion protein CCZ1, animal type [K27045]
* Gapvd1 (129237142): GTPase-activating protein and VPS9 domain-containing protein 1 [K27566]
